1-deoxy-D-xylulose 5-phosphate biosynthesis in Luteimonas terrae

Class: Metabolic intermediate biosynthesis. Proteins placed by automatic annotation (unreviewed entries).

Sub-pathway: 1-deoxy-D-xylulose 5-phosphate from D-glyceraldehyde 3-phosphate and pyruvate
Step 1 of 1: 1-deoxy-D-xylulose-5-phosphate synthase (EC 2.2.1.7). Genes: dxs (E2F49_06695, A0A4R5UEF9)
  D-glyceraldehyde 3-phosphate + pyruvate + H(+) = 1-deoxy-D-xylulose 5-phosphate + CO2 [RHEA:12605]
